One subsystem of ecHumanGEM (ecModels, model), a genome-scale metabolic model of Homo sapiens: 326 reactions and 21 genes (part 2 of 6).

- 4.5687e-05 prot_Q9UBR2 [cytosol] + pmet_HMR_5263 [lysosome] => 417 ADP [lysosome] + 26 alanine [lysosome] + 7 arginine [lysosome] + 19 asparagine [lysosome] + 24 aspartate [lysosome] + 3 cysteine [lysosome] + 32 glutamate [lysosome] + 18 glutamine [lysosome] + 24 glycine [lysosome] + 432 H+ [lysosome] + 13 histidine [lysosome] + 20 isoleucine [lysosome] + 51 leucine [lysosome] + 34 lysine [lysosome] + 10 methionine [lysosome] + 27 phenylalanine [lysosome] + 417 Pi [lysosome] + 19 proline [lysosome] + 25 serine [lysosome] + 30 threonine [lysosome] + 3 tryptophan [lysosome] + 6 tyrosine [lysosome] + 27 valine [lysosome]. (No4), encoded by CTSZ.
- 0.00010979 prot_P09668 [cytosol] + pmet_HMR_5263 [lysosome] => 417 ADP [lysosome] + 26 alanine [lysosome] + 7 arginine [lysosome] + 19 asparagine [lysosome] + 24 aspartate [lysosome] + 3 cysteine [lysosome] + 32 glutamate [lysosome] + 18 glutamine [lysosome] + 24 glycine [lysosome] + 432 H+ [lysosome] + 13 histidine [lysosome] + 20 isoleucine [lysosome] + 51 leucine [lysosome] + 34 lysine [lysosome] + 10 methionine [lysosome] + 27 phenylalanine [lysosome] + 417 Pi [lysosome] + 19 proline [lysosome] + 25 serine [lysosome] + 30 threonine [lysosome] + 3 tryptophan [lysosome] + 6 tyrosine [lysosome] + 27 valine [lysosome]. (No5), encoded by CTSH.
- 9.4805e-07 prot_P53634 [cytosol] + pmet_HMR_5263 [lysosome] => 417 ADP [lysosome] + 26 alanine [lysosome] + 7 arginine [lysosome] + 19 asparagine [lysosome] + 24 aspartate [lysosome] + 3 cysteine [lysosome] + 32 glutamate [lysosome] + 18 glutamine [lysosome] + 24 glycine [lysosome] + 432 H+ [lysosome] + 13 histidine [lysosome] + 20 isoleucine [lysosome] + 51 leucine [lysosome] + 34 lysine [lysosome] + 10 methionine [lysosome] + 27 phenylalanine [lysosome] + 417 Pi [lysosome] + 19 proline [lysosome] + 25 serine [lysosome] + 30 threonine [lysosome] + 3 tryptophan [lysosome] + 6 tyrosine [lysosome] + 27 valine [lysosome]. (No6), encoded by CTSC.
- 8.8464e-06 prot_P07339 [cytosol] + pmet_HMR_5263 [lysosome] => 417 ADP [lysosome] + 26 alanine [lysosome] + 7 arginine [lysosome] + 19 asparagine [lysosome] + 24 aspartate [lysosome] + 3 cysteine [lysosome] + 32 glutamate [lysosome] + 18 glutamine [lysosome] + 24 glycine [lysosome] + 432 H+ [lysosome] + 13 histidine [lysosome] + 20 isoleucine [lysosome] + 51 leucine [lysosome] + 34 lysine [lysosome] + 10 methionine [lysosome] + 27 phenylalanine [lysosome] + 417 Pi [lysosome] + 19 proline [lysosome] + 25 serine [lysosome] + 30 threonine [lysosome] + 3 tryptophan [lysosome] + 6 tyrosine [lysosome] + 27 valine [lysosome]. (No7), encoded by CTSD.
- 7.716e-07 prot_O96009 [cytosol] + pmet_HMR_5263 [lysosome] => 417 ADP [lysosome] + 26 alanine [lysosome] + 7 arginine [lysosome] + 19 asparagine [lysosome] + 24 aspartate [lysosome] + 3 cysteine [lysosome] + 32 glutamate [lysosome] + 18 glutamine [lysosome] + 24 glycine [lysosome] + 432 H+ [lysosome] + 13 histidine [lysosome] + 20 isoleucine [lysosome] + 51 leucine [lysosome] + 34 lysine [lysosome] + 10 methionine [lysosome] + 27 phenylalanine [lysosome] + 417 Pi [lysosome] + 19 proline [lysosome] + 25 serine [lysosome] + 30 threonine [lysosome] + 3 tryptophan [lysosome] + 6 tyrosine [lysosome] + 27 valine [lysosome]. (No8), encoded by NAPSA.
- 5.5556e-06 prot_P07711 [cytosol] + pmet_HMR_5263 [lysosome] => 417 ADP [lysosome] + 26 alanine [lysosome] + 7 arginine [lysosome] + 19 asparagine [lysosome] + 24 aspartate [lysosome] + 3 cysteine [lysosome] + 32 glutamate [lysosome] + 18 glutamine [lysosome] + 24 glycine [lysosome] + 432 H+ [lysosome] + 13 histidine [lysosome] + 20 isoleucine [lysosome] + 51 leucine [lysosome] + 34 lysine [lysosome] + 10 methionine [lysosome] + 27 phenylalanine [lysosome] + 417 Pi [lysosome] + 19 proline [lysosome] + 25 serine [lysosome] + 30 threonine [lysosome] + 3 tryptophan [lysosome] + 6 tyrosine [lysosome] + 27 valine [lysosome]. (No9), encoded by CTSL.
- 1.7806e-06 prot_O60911 [cytosol] + pmet_HMR_5263 [lysosome] => 417 ADP [lysosome] + 26 alanine [lysosome] + 7 arginine [lysosome] + 19 asparagine [lysosome] + 24 aspartate [lysosome] + 3 cysteine [lysosome] + 32 glutamate [lysosome] + 18 glutamine [lysosome] + 24 glycine [lysosome] + 432 H+ [lysosome] + 13 histidine [lysosome] + 20 isoleucine [lysosome] + 51 leucine [lysosome] + 34 lysine [lysosome] + 10 methionine [lysosome] + 27 phenylalanine [lysosome] + 417 Pi [lysosome] + 19 proline [lysosome] + 25 serine [lysosome] + 30 threonine [lysosome] + 3 tryptophan [lysosome] + 6 tyrosine [lysosome] + 27 valine [lysosome]. (No10), encoded by CTSV.
- 3.0525e-06 prot_P43235 [cytosol] + pmet_HMR_5263 [lysosome] => 417 ADP [lysosome] + 26 alanine [lysosome] + 7 arginine [lysosome] + 19 asparagine [lysosome] + 24 aspartate [lysosome] + 3 cysteine [lysosome] + 32 glutamate [lysosome] + 18 glutamine [lysosome] + 24 glycine [lysosome] + 432 H+ [lysosome] + 13 histidine [lysosome] + 20 isoleucine [lysosome] + 51 leucine [lysosome] + 34 lysine [lysosome] + 10 methionine [lysosome] + 27 phenylalanine [lysosome] + 417 Pi [lysosome] + 19 proline [lysosome] + 25 serine [lysosome] + 30 threonine [lysosome] + 3 tryptophan [lysosome] + 6 tyrosine [lysosome] + 27 valine [lysosome]. (No11), encoded by CTSK.
- 6.3131e-06 prot_P25774 [cytosol] + pmet_HMR_5263 [lysosome] => 417 ADP [lysosome] + 26 alanine [lysosome] + 7 arginine [lysosome] + 19 asparagine [lysosome] + 24 aspartate [lysosome] + 3 cysteine [lysosome] + 32 glutamate [lysosome] + 18 glutamine [lysosome] + 24 glycine [lysosome] + 432 H+ [lysosome] + 13 histidine [lysosome] + 20 isoleucine [lysosome] + 51 leucine [lysosome] + 34 lysine [lysosome] + 10 methionine [lysosome] + 27 phenylalanine [lysosome] + 417 Pi [lysosome] + 19 proline [lysosome] + 25 serine [lysosome] + 30 threonine [lysosome] + 3 tryptophan [lysosome] + 6 tyrosine [lysosome] + 27 valine [lysosome]. (No12), encoded by CTSS.
- 7.6313e-07 prot_P07858 [cytosol] + pmet_HMR_5263 [lysosome] => 417 ADP [lysosome] + 26 alanine [lysosome] + 7 arginine [lysosome] + 19 asparagine [lysosome] + 24 aspartate [lysosome] + 3 cysteine [lysosome] + 32 glutamate [lysosome] + 18 glutamine [lysosome] + 24 glycine [lysosome] + 432 H+ [lysosome] + 13 histidine [lysosome] + 20 isoleucine [lysosome] + 51 leucine [lysosome] + 34 lysine [lysosome] + 10 methionine [lysosome] + 27 phenylalanine [lysosome] + 417 Pi [lysosome] + 19 proline [lysosome] + 25 serine [lysosome] + 30 threonine [lysosome] + 3 tryptophan [lysosome] + 6 tyrosine [lysosome] + 27 valine [lysosome]. (No13), encoded by CTSB.
- 6.6677e-06 prot_O14773 [cytosol] + pmet_HMR_5263 [lysosome] => 417 ADP [lysosome] + 26 alanine [lysosome] + 7 arginine [lysosome] + 19 asparagine [lysosome] + 24 aspartate [lysosome] + 3 cysteine [lysosome] + 32 glutamate [lysosome] + 18 glutamine [lysosome] + 24 glycine [lysosome] + 432 H+ [lysosome] + 13 histidine [lysosome] + 20 isoleucine [lysosome] + 51 leucine [lysosome] + 34 lysine [lysosome] + 10 methionine [lysosome] + 27 phenylalanine [lysosome] + 417 Pi [lysosome] + 19 proline [lysosome] + 25 serine [lysosome] + 30 threonine [lysosome] + 3 tryptophan [lysosome] + 6 tyrosine [lysosome] + 27 valine [lysosome]. (No14), encoded by TPP1.
- 7.6313e-07 prot_P56202 [cytosol] + pmet_HMR_5263 [lysosome] => 417 ADP [lysosome] + 26 alanine [lysosome] + 7 arginine [lysosome] + 19 asparagine [lysosome] + 24 aspartate [lysosome] + 3 cysteine [lysosome] + 32 glutamate [lysosome] + 18 glutamine [lysosome] + 24 glycine [lysosome] + 432 H+ [lysosome] + 13 histidine [lysosome] + 20 isoleucine [lysosome] + 51 leucine [lysosome] + 34 lysine [lysosome] + 10 methionine [lysosome] + 27 phenylalanine [lysosome] + 417 Pi [lysosome] + 19 proline [lysosome] + 25 serine [lysosome] + 30 threonine [lysosome] + 3 tryptophan [lysosome] + 6 tyrosine [lysosome] + 27 valine [lysosome]. (No15), encoded by CTSW.
- 9.5785e-05 prot_Q9UBX1 [cytosol] + pmet_HMR_5263 [lysosome] => 417 ADP [lysosome] + 26 alanine [lysosome] + 7 arginine [lysosome] + 19 asparagine [lysosome] + 24 aspartate [lysosome] + 3 cysteine [lysosome] + 32 glutamate [lysosome] + 18 glutamine [lysosome] + 24 glycine [lysosome] + 432 H+ [lysosome] + 13 histidine [lysosome] + 20 isoleucine [lysosome] + 51 leucine [lysosome] + 34 lysine [lysosome] + 10 methionine [lysosome] + 27 phenylalanine [lysosome] + 417 Pi [lysosome] + 19 proline [lysosome] + 25 serine [lysosome] + 30 threonine [lysosome] + 3 tryptophan [lysosome] + 6 tyrosine [lysosome] + 27 valine [lysosome]. (No16), encoded by CTSF.
- 7.716e-07 prot_P14091 [cytosol] + pmet_HMR_5263 [lysosome] => 417 ADP [lysosome] + 26 alanine [lysosome] + 7 arginine [lysosome] + 19 asparagine [lysosome] + 24 aspartate [lysosome] + 3 cysteine [lysosome] + 32 glutamate [lysosome] + 18 glutamine [lysosome] + 24 glycine [lysosome] + 432 H+ [lysosome] + 13 histidine [lysosome] + 20 isoleucine [lysosome] + 51 leucine [lysosome] + 34 lysine [lysosome] + 10 methionine [lysosome] + 27 phenylalanine [lysosome] + 417 Pi [lysosome] + 19 proline [lysosome] + 25 serine [lysosome] + 30 threonine [lysosome] + 3 tryptophan [lysosome] + 6 tyrosine [lysosome] + 27 valine [lysosome]. (No17), encoded by CTSE.
- 7.6313e-07 prot_P43234 [cytosol] + pmet_HMR_5263 [lysosome] => 417 ADP [lysosome] + 26 alanine [lysosome] + 7 arginine [lysosome] + 19 asparagine [lysosome] + 24 aspartate [lysosome] + 3 cysteine [lysosome] + 32 glutamate [lysosome] + 18 glutamine [lysosome] + 24 glycine [lysosome] + 432 H+ [lysosome] + 13 histidine [lysosome] + 20 isoleucine [lysosome] + 51 leucine [lysosome] + 34 lysine [lysosome] + 10 methionine [lysosome] + 27 phenylalanine [lysosome] + 417 Pi [lysosome] + 19 proline [lysosome] + 25 serine [lysosome] + 30 threonine [lysosome] + 3 tryptophan [lysosome] + 6 tyrosine [lysosome] + 27 valine [lysosome]. (No18), encoded by CTSO.
- apoB100 + 4560 ATP + 9120 H2O => pmet_HMR_5265 in the lysosome. (arm), encoded by CTSA or CTSG or LGMN or CTSZ or CTSH or CTSC or CTSD or NAPSA or CTSL or CTSV or CTSK or CTSS or CTSB or TPP1 or CTSW or CTSF or CTSE or CTSO.
- 1.5632e-07 prot_P10619 [cytosol] + pmet_HMR_5265 [lysosome] => 4560 ADP [lysosome] + 275 alanine [lysosome] + 150 arginine [lysosome] + 247 asparagine [lysosome] + 233 aspartate [lysosome] + 25 cysteine [lysosome] + 298 glutamate [lysosome] + 230 glutamine [lysosome] + 207 glycine [lysosome] + 4584 H+ [lysosome] + 115 histidine [lysosome] + 285 isoleucine [lysosome] + 533 leucine [lysosome] + 357 lysine [lysosome] + 79 methionine [lysosome] + 224 phenylalanine [lysosome] + 4560 Pi [lysosome] + 171 proline [lysosome] + 392 serine [lysosome] + 300 threonine [lysosome] + 37 tryptophan [lysosome] + 151 tyrosine [lysosome] + 252 valine [lysosome]. (No1), encoded by CTSA.
- 2.7778e-06 prot_P08311 [cytosol] + pmet_HMR_5265 [lysosome] => 4560 ADP [lysosome] + 275 alanine [lysosome] + 150 arginine [lysosome] + 247 asparagine [lysosome] + 233 aspartate [lysosome] + 25 cysteine [lysosome] + 298 glutamate [lysosome] + 230 glutamine [lysosome] + 207 glycine [lysosome] + 4584 H+ [lysosome] + 115 histidine [lysosome] + 285 isoleucine [lysosome] + 533 leucine [lysosome] + 357 lysine [lysosome] + 79 methionine [lysosome] + 224 phenylalanine [lysosome] + 4560 Pi [lysosome] + 171 proline [lysosome] + 392 serine [lysosome] + 300 threonine [lysosome] + 37 tryptophan [lysosome] + 151 tyrosine [lysosome] + 252 valine [lysosome]. (No2), encoded by CTSG.
- 6.0386e-06 prot_Q99538 [cytosol] + pmet_HMR_5265 [lysosome] => 4560 ADP [lysosome] + 275 alanine [lysosome] + 150 arginine [lysosome] + 247 asparagine [lysosome] + 233 aspartate [lysosome] + 25 cysteine [lysosome] + 298 glutamate [lysosome] + 230 glutamine [lysosome] + 207 glycine [lysosome] + 4584 H+ [lysosome] + 115 histidine [lysosome] + 285 isoleucine [lysosome] + 533 leucine [lysosome] + 357 lysine [lysosome] + 79 methionine [lysosome] + 224 phenylalanine [lysosome] + 4560 Pi [lysosome] + 171 proline [lysosome] + 392 serine [lysosome] + 300 threonine [lysosome] + 37 tryptophan [lysosome] + 151 tyrosine [lysosome] + 252 valine [lysosome]. (No3), encoded by LGMN.
- 4.5687e-05 prot_Q9UBR2 [cytosol] + pmet_HMR_5265 [lysosome] => 4560 ADP [lysosome] + 275 alanine [lysosome] + 150 arginine [lysosome] + 247 asparagine [lysosome] + 233 aspartate [lysosome] + 25 cysteine [lysosome] + 298 glutamate [lysosome] + 230 glutamine [lysosome] + 207 glycine [lysosome] + 4584 H+ [lysosome] + 115 histidine [lysosome] + 285 isoleucine [lysosome] + 533 leucine [lysosome] + 357 lysine [lysosome] + 79 methionine [lysosome] + 224 phenylalanine [lysosome] + 4560 Pi [lysosome] + 171 proline [lysosome] + 392 serine [lysosome] + 300 threonine [lysosome] + 37 tryptophan [lysosome] + 151 tyrosine [lysosome] + 252 valine [lysosome]. (No4), encoded by CTSZ.
- 0.00010979 prot_P09668 [cytosol] + pmet_HMR_5265 [lysosome] => 4560 ADP [lysosome] + 275 alanine [lysosome] + 150 arginine [lysosome] + 247 asparagine [lysosome] + 233 aspartate [lysosome] + 25 cysteine [lysosome] + 298 glutamate [lysosome] + 230 glutamine [lysosome] + 207 glycine [lysosome] + 4584 H+ [lysosome] + 115 histidine [lysosome] + 285 isoleucine [lysosome] + 533 leucine [lysosome] + 357 lysine [lysosome] + 79 methionine [lysosome] + 224 phenylalanine [lysosome] + 4560 Pi [lysosome] + 171 proline [lysosome] + 392 serine [lysosome] + 300 threonine [lysosome] + 37 tryptophan [lysosome] + 151 tyrosine [lysosome] + 252 valine [lysosome]. (No5), encoded by CTSH.
- 9.4805e-07 prot_P53634 [cytosol] + pmet_HMR_5265 [lysosome] => 4560 ADP [lysosome] + 275 alanine [lysosome] + 150 arginine [lysosome] + 247 asparagine [lysosome] + 233 aspartate [lysosome] + 25 cysteine [lysosome] + 298 glutamate [lysosome] + 230 glutamine [lysosome] + 207 glycine [lysosome] + 4584 H+ [lysosome] + 115 histidine [lysosome] + 285 isoleucine [lysosome] + 533 leucine [lysosome] + 357 lysine [lysosome] + 79 methionine [lysosome] + 224 phenylalanine [lysosome] + 4560 Pi [lysosome] + 171 proline [lysosome] + 392 serine [lysosome] + 300 threonine [lysosome] + 37 tryptophan [lysosome] + 151 tyrosine [lysosome] + 252 valine [lysosome]. (No6), encoded by CTSC.
- 8.8464e-06 prot_P07339 [cytosol] + pmet_HMR_5265 [lysosome] => 4560 ADP [lysosome] + 275 alanine [lysosome] + 150 arginine [lysosome] + 247 asparagine [lysosome] + 233 aspartate [lysosome] + 25 cysteine [lysosome] + 298 glutamate [lysosome] + 230 glutamine [lysosome] + 207 glycine [lysosome] + 4584 H+ [lysosome] + 115 histidine [lysosome] + 285 isoleucine [lysosome] + 533 leucine [lysosome] + 357 lysine [lysosome] + 79 methionine [lysosome] + 224 phenylalanine [lysosome] + 4560 Pi [lysosome] + 171 proline [lysosome] + 392 serine [lysosome] + 300 threonine [lysosome] + 37 tryptophan [lysosome] + 151 tyrosine [lysosome] + 252 valine [lysosome]. (No7), encoded by CTSD.
- 7.716e-07 prot_O96009 [cytosol] + pmet_HMR_5265 [lysosome] => 4560 ADP [lysosome] + 275 alanine [lysosome] + 150 arginine [lysosome] + 247 asparagine [lysosome] + 233 aspartate [lysosome] + 25 cysteine [lysosome] + 298 glutamate [lysosome] + 230 glutamine [lysosome] + 207 glycine [lysosome] + 4584 H+ [lysosome] + 115 histidine [lysosome] + 285 isoleucine [lysosome] + 533 leucine [lysosome] + 357 lysine [lysosome] + 79 methionine [lysosome] + 224 phenylalanine [lysosome] + 4560 Pi [lysosome] + 171 proline [lysosome] + 392 serine [lysosome] + 300 threonine [lysosome] + 37 tryptophan [lysosome] + 151 tyrosine [lysosome] + 252 valine [lysosome]. (No8), encoded by NAPSA.
- 5.5556e-06 prot_P07711 [cytosol] + pmet_HMR_5265 [lysosome] => 4560 ADP [lysosome] + 275 alanine [lysosome] + 150 arginine [lysosome] + 247 asparagine [lysosome] + 233 aspartate [lysosome] + 25 cysteine [lysosome] + 298 glutamate [lysosome] + 230 glutamine [lysosome] + 207 glycine [lysosome] + 4584 H+ [lysosome] + 115 histidine [lysosome] + 285 isoleucine [lysosome] + 533 leucine [lysosome] + 357 lysine [lysosome] + 79 methionine [lysosome] + 224 phenylalanine [lysosome] + 4560 Pi [lysosome] + 171 proline [lysosome] + 392 serine [lysosome] + 300 threonine [lysosome] + 37 tryptophan [lysosome] + 151 tyrosine [lysosome] + 252 valine [lysosome]. (No9), encoded by CTSL.
- 1.7806e-06 prot_O60911 [cytosol] + pmet_HMR_5265 [lysosome] => 4560 ADP [lysosome] + 275 alanine [lysosome] + 150 arginine [lysosome] + 247 asparagine [lysosome] + 233 aspartate [lysosome] + 25 cysteine [lysosome] + 298 glutamate [lysosome] + 230 glutamine [lysosome] + 207 glycine [lysosome] + 4584 H+ [lysosome] + 115 histidine [lysosome] + 285 isoleucine [lysosome] + 533 leucine [lysosome] + 357 lysine [lysosome] + 79 methionine [lysosome] + 224 phenylalanine [lysosome] + 4560 Pi [lysosome] + 171 proline [lysosome] + 392 serine [lysosome] + 300 threonine [lysosome] + 37 tryptophan [lysosome] + 151 tyrosine [lysosome] + 252 valine [lysosome]. (No10), encoded by CTSV.
- 3.0525e-06 prot_P43235 [cytosol] + pmet_HMR_5265 [lysosome] => 4560 ADP [lysosome] + 275 alanine [lysosome] + 150 arginine [lysosome] + 247 asparagine [lysosome] + 233 aspartate [lysosome] + 25 cysteine [lysosome] + 298 glutamate [lysosome] + 230 glutamine [lysosome] + 207 glycine [lysosome] + 4584 H+ [lysosome] + 115 histidine [lysosome] + 285 isoleucine [lysosome] + 533 leucine [lysosome] + 357 lysine [lysosome] + 79 methionine [lysosome] + 224 phenylalanine [lysosome] + 4560 Pi [lysosome] + 171 proline [lysosome] + 392 serine [lysosome] + 300 threonine [lysosome] + 37 tryptophan [lysosome] + 151 tyrosine [lysosome] + 252 valine [lysosome]. (No11), encoded by CTSK.
- 6.3131e-06 prot_P25774 [cytosol] + pmet_HMR_5265 [lysosome] => 4560 ADP [lysosome] + 275 alanine [lysosome] + 150 arginine [lysosome] + 247 asparagine [lysosome] + 233 aspartate [lysosome] + 25 cysteine [lysosome] + 298 glutamate [lysosome] + 230 glutamine [lysosome] + 207 glycine [lysosome] + 4584 H+ [lysosome] + 115 histidine [lysosome] + 285 isoleucine [lysosome] + 533 leucine [lysosome] + 357 lysine [lysosome] + 79 methionine [lysosome] + 224 phenylalanine [lysosome] + 4560 Pi [lysosome] + 171 proline [lysosome] + 392 serine [lysosome] + 300 threonine [lysosome] + 37 tryptophan [lysosome] + 151 tyrosine [lysosome] + 252 valine [lysosome]. (No12), encoded by CTSS.
- 7.6313e-07 prot_P07858 [cytosol] + pmet_HMR_5265 [lysosome] => 4560 ADP [lysosome] + 275 alanine [lysosome] + 150 arginine [lysosome] + 247 asparagine [lysosome] + 233 aspartate [lysosome] + 25 cysteine [lysosome] + 298 glutamate [lysosome] + 230 glutamine [lysosome] + 207 glycine [lysosome] + 4584 H+ [lysosome] + 115 histidine [lysosome] + 285 isoleucine [lysosome] + 533 leucine [lysosome] + 357 lysine [lysosome] + 79 methionine [lysosome] + 224 phenylalanine [lysosome] + 4560 Pi [lysosome] + 171 proline [lysosome] + 392 serine [lysosome] + 300 threonine [lysosome] + 37 tryptophan [lysosome] + 151 tyrosine [lysosome] + 252 valine [lysosome]. (No13), encoded by CTSB.
- 6.6677e-06 prot_O14773 [cytosol] + pmet_HMR_5265 [lysosome] => 4560 ADP [lysosome] + 275 alanine [lysosome] + 150 arginine [lysosome] + 247 asparagine [lysosome] + 233 aspartate [lysosome] + 25 cysteine [lysosome] + 298 glutamate [lysosome] + 230 glutamine [lysosome] + 207 glycine [lysosome] + 4584 H+ [lysosome] + 115 histidine [lysosome] + 285 isoleucine [lysosome] + 533 leucine [lysosome] + 357 lysine [lysosome] + 79 methionine [lysosome] + 224 phenylalanine [lysosome] + 4560 Pi [lysosome] + 171 proline [lysosome] + 392 serine [lysosome] + 300 threonine [lysosome] + 37 tryptophan [lysosome] + 151 tyrosine [lysosome] + 252 valine [lysosome]. (No14), encoded by TPP1.
- 7.6313e-07 prot_P56202 [cytosol] + pmet_HMR_5265 [lysosome] => 4560 ADP [lysosome] + 275 alanine [lysosome] + 150 arginine [lysosome] + 247 asparagine [lysosome] + 233 aspartate [lysosome] + 25 cysteine [lysosome] + 298 glutamate [lysosome] + 230 glutamine [lysosome] + 207 glycine [lysosome] + 4584 H+ [lysosome] + 115 histidine [lysosome] + 285 isoleucine [lysosome] + 533 leucine [lysosome] + 357 lysine [lysosome] + 79 methionine [lysosome] + 224 phenylalanine [lysosome] + 4560 Pi [lysosome] + 171 proline [lysosome] + 392 serine [lysosome] + 300 threonine [lysosome] + 37 tryptophan [lysosome] + 151 tyrosine [lysosome] + 252 valine [lysosome]. (No15), encoded by CTSW.
- 9.5785e-05 prot_Q9UBX1 [cytosol] + pmet_HMR_5265 [lysosome] => 4560 ADP [lysosome] + 275 alanine [lysosome] + 150 arginine [lysosome] + 247 asparagine [lysosome] + 233 aspartate [lysosome] + 25 cysteine [lysosome] + 298 glutamate [lysosome] + 230 glutamine [lysosome] + 207 glycine [lysosome] + 4584 H+ [lysosome] + 115 histidine [lysosome] + 285 isoleucine [lysosome] + 533 leucine [lysosome] + 357 lysine [lysosome] + 79 methionine [lysosome] + 224 phenylalanine [lysosome] + 4560 Pi [lysosome] + 171 proline [lysosome] + 392 serine [lysosome] + 300 threonine [lysosome] + 37 tryptophan [lysosome] + 151 tyrosine [lysosome] + 252 valine [lysosome]. (No16), encoded by CTSF.
- 7.716e-07 prot_P14091 [cytosol] + pmet_HMR_5265 [lysosome] => 4560 ADP [lysosome] + 275 alanine [lysosome] + 150 arginine [lysosome] + 247 asparagine [lysosome] + 233 aspartate [lysosome] + 25 cysteine [lysosome] + 298 glutamate [lysosome] + 230 glutamine [lysosome] + 207 glycine [lysosome] + 4584 H+ [lysosome] + 115 histidine [lysosome] + 285 isoleucine [lysosome] + 533 leucine [lysosome] + 357 lysine [lysosome] + 79 methionine [lysosome] + 224 phenylalanine [lysosome] + 4560 Pi [lysosome] + 171 proline [lysosome] + 392 serine [lysosome] + 300 threonine [lysosome] + 37 tryptophan [lysosome] + 151 tyrosine [lysosome] + 252 valine [lysosome]. (No17), encoded by CTSE.
- 7.6313e-07 prot_P43234 [cytosol] + pmet_HMR_5265 [lysosome] => 4560 ADP [lysosome] + 275 alanine [lysosome] + 150 arginine [lysosome] + 247 asparagine [lysosome] + 233 aspartate [lysosome] + 25 cysteine [lysosome] + 298 glutamate [lysosome] + 230 glutamine [lysosome] + 207 glycine [lysosome] + 4584 H+ [lysosome] + 115 histidine [lysosome] + 285 isoleucine [lysosome] + 533 leucine [lysosome] + 357 lysine [lysosome] + 79 methionine [lysosome] + 224 phenylalanine [lysosome] + 4560 Pi [lysosome] + 171 proline [lysosome] + 392 serine [lysosome] + 300 threonine [lysosome] + 37 tryptophan [lysosome] + 151 tyrosine [lysosome] + 252 valine [lysosome]. (No18), encoded by CTSO.
- 2673 ATP + fibrinogen + 5346 H2O => pmet_HMR_5272 in the lysosome. (arm), encoded by CTSA or CTSG or LGMN or CTSZ or CTSH or CTSC or CTSD or NAPSA or CTSL or CTSV or CTSK or CTSS or CTSB or TPP1 or CTSW or CTSF or CTSE or CTSO.
- 1.5632e-07 prot_P10619 [cytosol] + pmet_HMR_5272 [lysosome] => 2673 ADP [lysosome] + 134 alanine [lysosome] + 134 arginine [lysosome] + 138 asparagine [lysosome] + 176 aspartate [lysosome] + 48 cysteine [lysosome] + 186 glutamate [lysosome] + 110 glutamine [lysosome] + 262 glycine [lysosome] + 2747 H+ [lysosome] + 62 histidine [lysosome] + 104 isoleucine [lysosome] + 166 leucine [lysosome] + 154 lysine [lysosome] + 48 methionine [lysosome] + 98 phenylalanine [lysosome] + 2673 Pi [lysosome] + 114 proline [lysosome] + 278 serine [lysosome] + 182 threonine [lysosome] + 60 tryptophan [lysosome] + 98 tyrosine [lysosome] + 122 valine [lysosome]. (No1), encoded by CTSA.
- 2.7778e-06 prot_P08311 [cytosol] + pmet_HMR_5272 [lysosome] => 2673 ADP [lysosome] + 134 alanine [lysosome] + 134 arginine [lysosome] + 138 asparagine [lysosome] + 176 aspartate [lysosome] + 48 cysteine [lysosome] + 186 glutamate [lysosome] + 110 glutamine [lysosome] + 262 glycine [lysosome] + 2747 H+ [lysosome] + 62 histidine [lysosome] + 104 isoleucine [lysosome] + 166 leucine [lysosome] + 154 lysine [lysosome] + 48 methionine [lysosome] + 98 phenylalanine [lysosome] + 2673 Pi [lysosome] + 114 proline [lysosome] + 278 serine [lysosome] + 182 threonine [lysosome] + 60 tryptophan [lysosome] + 98 tyrosine [lysosome] + 122 valine [lysosome]. (No2), encoded by CTSG.
- 6.0386e-06 prot_Q99538 [cytosol] + pmet_HMR_5272 [lysosome] => 2673 ADP [lysosome] + 134 alanine [lysosome] + 134 arginine [lysosome] + 138 asparagine [lysosome] + 176 aspartate [lysosome] + 48 cysteine [lysosome] + 186 glutamate [lysosome] + 110 glutamine [lysosome] + 262 glycine [lysosome] + 2747 H+ [lysosome] + 62 histidine [lysosome] + 104 isoleucine [lysosome] + 166 leucine [lysosome] + 154 lysine [lysosome] + 48 methionine [lysosome] + 98 phenylalanine [lysosome] + 2673 Pi [lysosome] + 114 proline [lysosome] + 278 serine [lysosome] + 182 threonine [lysosome] + 60 tryptophan [lysosome] + 98 tyrosine [lysosome] + 122 valine [lysosome]. (No3), encoded by LGMN.
- 4.5687e-05 prot_Q9UBR2 [cytosol] + pmet_HMR_5272 [lysosome] => 2673 ADP [lysosome] + 134 alanine [lysosome] + 134 arginine [lysosome] + 138 asparagine [lysosome] + 176 aspartate [lysosome] + 48 cysteine [lysosome] + 186 glutamate [lysosome] + 110 glutamine [lysosome] + 262 glycine [lysosome] + 2747 H+ [lysosome] + 62 histidine [lysosome] + 104 isoleucine [lysosome] + 166 leucine [lysosome] + 154 lysine [lysosome] + 48 methionine [lysosome] + 98 phenylalanine [lysosome] + 2673 Pi [lysosome] + 114 proline [lysosome] + 278 serine [lysosome] + 182 threonine [lysosome] + 60 tryptophan [lysosome] + 98 tyrosine [lysosome] + 122 valine [lysosome]. (No4), encoded by CTSZ.
- 0.00010979 prot_P09668 [cytosol] + pmet_HMR_5272 [lysosome] => 2673 ADP [lysosome] + 134 alanine [lysosome] + 134 arginine [lysosome] + 138 asparagine [lysosome] + 176 aspartate [lysosome] + 48 cysteine [lysosome] + 186 glutamate [lysosome] + 110 glutamine [lysosome] + 262 glycine [lysosome] + 2747 H+ [lysosome] + 62 histidine [lysosome] + 104 isoleucine [lysosome] + 166 leucine [lysosome] + 154 lysine [lysosome] + 48 methionine [lysosome] + 98 phenylalanine [lysosome] + 2673 Pi [lysosome] + 114 proline [lysosome] + 278 serine [lysosome] + 182 threonine [lysosome] + 60 tryptophan [lysosome] + 98 tyrosine [lysosome] + 122 valine [lysosome]. (No5), encoded by CTSH.
- 9.4805e-07 prot_P53634 [cytosol] + pmet_HMR_5272 [lysosome] => 2673 ADP [lysosome] + 134 alanine [lysosome] + 134 arginine [lysosome] + 138 asparagine [lysosome] + 176 aspartate [lysosome] + 48 cysteine [lysosome] + 186 glutamate [lysosome] + 110 glutamine [lysosome] + 262 glycine [lysosome] + 2747 H+ [lysosome] + 62 histidine [lysosome] + 104 isoleucine [lysosome] + 166 leucine [lysosome] + 154 lysine [lysosome] + 48 methionine [lysosome] + 98 phenylalanine [lysosome] + 2673 Pi [lysosome] + 114 proline [lysosome] + 278 serine [lysosome] + 182 threonine [lysosome] + 60 tryptophan [lysosome] + 98 tyrosine [lysosome] + 122 valine [lysosome]. (No6), encoded by CTSC.
- 0.19841 prot_P07339 [cytosol] + pmet_HMR_5272 [lysosome] => 2673 ADP [lysosome] + 134 alanine [lysosome] + 134 arginine [lysosome] + 138 asparagine [lysosome] + 176 aspartate [lysosome] + 48 cysteine [lysosome] + 186 glutamate [lysosome] + 110 glutamine [lysosome] + 262 glycine [lysosome] + 2747 H+ [lysosome] + 62 histidine [lysosome] + 104 isoleucine [lysosome] + 166 leucine [lysosome] + 154 lysine [lysosome] + 48 methionine [lysosome] + 98 phenylalanine [lysosome] + 2673 Pi [lysosome] + 114 proline [lysosome] + 278 serine [lysosome] + 182 threonine [lysosome] + 60 tryptophan [lysosome] + 98 tyrosine [lysosome] + 122 valine [lysosome]. (No7), encoded by CTSD.
- 0.19841 prot_O96009 [cytosol] + pmet_HMR_5272 [lysosome] => 2673 ADP [lysosome] + 134 alanine [lysosome] + 134 arginine [lysosome] + 138 asparagine [lysosome] + 176 aspartate [lysosome] + 48 cysteine [lysosome] + 186 glutamate [lysosome] + 110 glutamine [lysosome] + 262 glycine [lysosome] + 2747 H+ [lysosome] + 62 histidine [lysosome] + 104 isoleucine [lysosome] + 166 leucine [lysosome] + 154 lysine [lysosome] + 48 methionine [lysosome] + 98 phenylalanine [lysosome] + 2673 Pi [lysosome] + 114 proline [lysosome] + 278 serine [lysosome] + 182 threonine [lysosome] + 60 tryptophan [lysosome] + 98 tyrosine [lysosome] + 122 valine [lysosome]. (No8), encoded by NAPSA.
- 5.5556e-06 prot_P07711 [cytosol] + pmet_HMR_5272 [lysosome] => 2673 ADP [lysosome] + 134 alanine [lysosome] + 134 arginine [lysosome] + 138 asparagine [lysosome] + 176 aspartate [lysosome] + 48 cysteine [lysosome] + 186 glutamate [lysosome] + 110 glutamine [lysosome] + 262 glycine [lysosome] + 2747 H+ [lysosome] + 62 histidine [lysosome] + 104 isoleucine [lysosome] + 166 leucine [lysosome] + 154 lysine [lysosome] + 48 methionine [lysosome] + 98 phenylalanine [lysosome] + 2673 Pi [lysosome] + 114 proline [lysosome] + 278 serine [lysosome] + 182 threonine [lysosome] + 60 tryptophan [lysosome] + 98 tyrosine [lysosome] + 122 valine [lysosome]. (No9), encoded by CTSL.
- 1.7806e-06 prot_O60911 [cytosol] + pmet_HMR_5272 [lysosome] => 2673 ADP [lysosome] + 134 alanine [lysosome] + 134 arginine [lysosome] + 138 asparagine [lysosome] + 176 aspartate [lysosome] + 48 cysteine [lysosome] + 186 glutamate [lysosome] + 110 glutamine [lysosome] + 262 glycine [lysosome] + 2747 H+ [lysosome] + 62 histidine [lysosome] + 104 isoleucine [lysosome] + 166 leucine [lysosome] + 154 lysine [lysosome] + 48 methionine [lysosome] + 98 phenylalanine [lysosome] + 2673 Pi [lysosome] + 114 proline [lysosome] + 278 serine [lysosome] + 182 threonine [lysosome] + 60 tryptophan [lysosome] + 98 tyrosine [lysosome] + 122 valine [lysosome]. (No10), encoded by CTSV.
- 3.0525e-06 prot_P43235 [cytosol] + pmet_HMR_5272 [lysosome] => 2673 ADP [lysosome] + 134 alanine [lysosome] + 134 arginine [lysosome] + 138 asparagine [lysosome] + 176 aspartate [lysosome] + 48 cysteine [lysosome] + 186 glutamate [lysosome] + 110 glutamine [lysosome] + 262 glycine [lysosome] + 2747 H+ [lysosome] + 62 histidine [lysosome] + 104 isoleucine [lysosome] + 166 leucine [lysosome] + 154 lysine [lysosome] + 48 methionine [lysosome] + 98 phenylalanine [lysosome] + 2673 Pi [lysosome] + 114 proline [lysosome] + 278 serine [lysosome] + 182 threonine [lysosome] + 60 tryptophan [lysosome] + 98 tyrosine [lysosome] + 122 valine [lysosome]. (No11), encoded by CTSK.
- 6.3131e-06 prot_P25774 [cytosol] + pmet_HMR_5272 [lysosome] => 2673 ADP [lysosome] + 134 alanine [lysosome] + 134 arginine [lysosome] + 138 asparagine [lysosome] + 176 aspartate [lysosome] + 48 cysteine [lysosome] + 186 glutamate [lysosome] + 110 glutamine [lysosome] + 262 glycine [lysosome] + 2747 H+ [lysosome] + 62 histidine [lysosome] + 104 isoleucine [lysosome] + 166 leucine [lysosome] + 154 lysine [lysosome] + 48 methionine [lysosome] + 98 phenylalanine [lysosome] + 2673 Pi [lysosome] + 114 proline [lysosome] + 278 serine [lysosome] + 182 threonine [lysosome] + 60 tryptophan [lysosome] + 98 tyrosine [lysosome] + 122 valine [lysosome]. (No12), encoded by CTSS.
- 7.6313e-07 prot_P07858 [cytosol] + pmet_HMR_5272 [lysosome] => 2673 ADP [lysosome] + 134 alanine [lysosome] + 134 arginine [lysosome] + 138 asparagine [lysosome] + 176 aspartate [lysosome] + 48 cysteine [lysosome] + 186 glutamate [lysosome] + 110 glutamine [lysosome] + 262 glycine [lysosome] + 2747 H+ [lysosome] + 62 histidine [lysosome] + 104 isoleucine [lysosome] + 166 leucine [lysosome] + 154 lysine [lysosome] + 48 methionine [lysosome] + 98 phenylalanine [lysosome] + 2673 Pi [lysosome] + 114 proline [lysosome] + 278 serine [lysosome] + 182 threonine [lysosome] + 60 tryptophan [lysosome] + 98 tyrosine [lysosome] + 122 valine [lysosome]. (No13), encoded by CTSB.
- 6.6677e-06 prot_O14773 [cytosol] + pmet_HMR_5272 [lysosome] => 2673 ADP [lysosome] + 134 alanine [lysosome] + 134 arginine [lysosome] + 138 asparagine [lysosome] + 176 aspartate [lysosome] + 48 cysteine [lysosome] + 186 glutamate [lysosome] + 110 glutamine [lysosome] + 262 glycine [lysosome] + 2747 H+ [lysosome] + 62 histidine [lysosome] + 104 isoleucine [lysosome] + 166 leucine [lysosome] + 154 lysine [lysosome] + 48 methionine [lysosome] + 98 phenylalanine [lysosome] + 2673 Pi [lysosome] + 114 proline [lysosome] + 278 serine [lysosome] + 182 threonine [lysosome] + 60 tryptophan [lysosome] + 98 tyrosine [lysosome] + 122 valine [lysosome]. (No14), encoded by TPP1.
- 7.6313e-07 prot_P56202 [cytosol] + pmet_HMR_5272 [lysosome] => 2673 ADP [lysosome] + 134 alanine [lysosome] + 134 arginine [lysosome] + 138 asparagine [lysosome] + 176 aspartate [lysosome] + 48 cysteine [lysosome] + 186 glutamate [lysosome] + 110 glutamine [lysosome] + 262 glycine [lysosome] + 2747 H+ [lysosome] + 62 histidine [lysosome] + 104 isoleucine [lysosome] + 166 leucine [lysosome] + 154 lysine [lysosome] + 48 methionine [lysosome] + 98 phenylalanine [lysosome] + 2673 Pi [lysosome] + 114 proline [lysosome] + 278 serine [lysosome] + 182 threonine [lysosome] + 60 tryptophan [lysosome] + 98 tyrosine [lysosome] + 122 valine [lysosome]. (No15), encoded by CTSW.
- 9.5785e-05 prot_Q9UBX1 [cytosol] + pmet_HMR_5272 [lysosome] => 2673 ADP [lysosome] + 134 alanine [lysosome] + 134 arginine [lysosome] + 138 asparagine [lysosome] + 176 aspartate [lysosome] + 48 cysteine [lysosome] + 186 glutamate [lysosome] + 110 glutamine [lysosome] + 262 glycine [lysosome] + 2747 H+ [lysosome] + 62 histidine [lysosome] + 104 isoleucine [lysosome] + 166 leucine [lysosome] + 154 lysine [lysosome] + 48 methionine [lysosome] + 98 phenylalanine [lysosome] + 2673 Pi [lysosome] + 114 proline [lysosome] + 278 serine [lysosome] + 182 threonine [lysosome] + 60 tryptophan [lysosome] + 98 tyrosine [lysosome] + 122 valine [lysosome]. (No16), encoded by CTSF.
- 7.716e-07 prot_P14091 [cytosol] + pmet_HMR_5272 [lysosome] => 2673 ADP [lysosome] + 134 alanine [lysosome] + 134 arginine [lysosome] + 138 asparagine [lysosome] + 176 aspartate [lysosome] + 48 cysteine [lysosome] + 186 glutamate [lysosome] + 110 glutamine [lysosome] + 262 glycine [lysosome] + 2747 H+ [lysosome] + 62 histidine [lysosome] + 104 isoleucine [lysosome] + 166 leucine [lysosome] + 154 lysine [lysosome] + 48 methionine [lysosome] + 98 phenylalanine [lysosome] + 2673 Pi [lysosome] + 114 proline [lysosome] + 278 serine [lysosome] + 182 threonine [lysosome] + 60 tryptophan [lysosome] + 98 tyrosine [lysosome] + 122 valine [lysosome]. (No17), encoded by CTSE.

Subsystem: Protein degradation